# Amino acid metabolism > biosynthesis > glutamate family > glutamate-derived amino acids > ornithine

Organism: Vaccinium macrocarpon
Source: MapMan bin assignment (PLAZA 5.0)

Amino acid metabolism > biosynthesis > glutamate family > glutamate-derived amino acids > ornithine > N-acetylglutamate synthase (1):
- vmacro18022

Amino acid metabolism > biosynthesis > glutamate family > glutamate-derived amino acids > ornithine > N-acetylglutamate kinase (1):
vmacro20743

Amino acid metabolism > biosynthesis > glutamate family > glutamate-derived amino acids > ornithine > N-acetylglutamate-5-phosphate reductase (2):
vmacro19466, vmacro23230

Amino acid metabolism > biosynthesis > glutamate family > glutamate-derived amino acids > ornithine > N2-acetylornithine aminotransferase (1):
- vmacro16867

Amino acid metabolism > biosynthesis > glutamate family > glutamate-derived amino acids > ornithine > N2-acetylornithine:glutamate acetyltransferase (1):
- vmacro08669

Amino acid metabolism > biosynthesis > glutamate family > glutamate-derived amino acids > ornithine > N2-acetylornithine deacetylase (1):
vmacro00333

Identifier: 4.1.1.1.1
Parent bin: Amino acid metabolism > biosynthesis > glutamate family > glutamate-derived amino acids
Child terms with annotated genes: Amino acid metabolism > biosynthesis > glutamate family > glutamate-derived amino acids > ornithine > N-acetylglutamate synthase (1); Amino acid metabolism > biosynthesis > glutamate family > glutamate-derived amino acids > ornithine > N-acetylglutamate kinase (1); Amino acid metabolism > biosynthesis > glutamate family > glutamate-derived amino acids > ornithine > N-acetylglutamate-5-phosphate reductase (2); Amino acid metabolism > biosynthesis > glutamate family > glutamate-derived amino acids > ornithine > N2-acetylornithine aminotransferase (1); Amino acid metabolism > biosynthesis > glutamate family > glutamate-derived amino acids > ornithine > N2-acetylornithine:glutamate acetyltransferase (1); Amino acid metabolism > biosynthesis > glutamate family > glutamate-derived amino acids > ornithine > N2-acetylornithine deacetylase (1)
